Organism: Triticum aestivum
Source: MapMan bin assignment (PLAZA 5.0)

Genes assigned to this bin (3):
- LOC123103833 (protein GAMETE EXPRESSED 2)
- LOC123112065 (protein GAMETE EXPRESSED 2)
- LOC123121598 (protein GAMETE EXPRESSED 2)

MapMan bin: Cell cycle organisation > germline development > gamete fusion > gamete adhesion factor (GEX2)
Identifier: 13.7.2.3
Parent bin: Cell cycle organisation > germline development > gamete fusion
